A KEGG organism pathway
Organism: Gluconobacter thailandicus (Prokaryotes > Bacteria > Alphaproteobacteria > Gluconobacter)
Projected from a reference pathway through KEGG orthologs, so not all of it need apply to this organism.

Reactions
UDP-N-acetyl-alpha-D-glucosamine => UDP-N-acetyl-3-(1-carboxyvinyl)-D-glucosamine. Phosphoenolpyruvate + UDP-N-acetyl-alpha-D-glucosamine <=> UDP-N-acetyl-3-(1-carboxyvinyl)-D-glucosamine + Orthophosphate (R00660, EC 2.5.1.7). Catalysed by UDP-N-acetylglucosamine 1-carboxyvinyltransferase: murA (FXF46_04610).
UDP-N-acetyl-3-(1-carboxyvinyl)-D-glucosamine => UDP-N-acetylmuramate. UDP-N-acetylmuramate + NAD+ <=> UDP-N-acetyl-3-(1-carboxyvinyl)-D-glucosamine + NADH + H+ (R03191, EC 1.3.1.98). Catalysed by UDP-N-acetylmuramate dehydrogenase: murB (FXF46_00200).
UDP-N-acetylmuramate => UDP-N-acetylmuramoyl-L-alanine. ATP + UDP-N-acetylmuramate + L-Alanine <=> ADP + Orthophosphate + UDP-N-acetylmuramoyl-L-alanine (R03193, EC 6.3.2.8). Catalysed by UDP-N-acetylmuramate--alanine ligase: FXF46_00195.
UDP-N-acetylmuramoyl-L-alanine => UDP-N-acetylmuramoyl-L-alanyl-D-glutamate. ATP + UDP-N-acetylmuramoyl-L-alanine + D-Glutamate <=> ADP + Orthophosphate + UDP-N-acetylmuramoyl-L-alanyl-D-glutamate (R02783, EC 6.3.2.9). Catalysed by UDP-N-acetylmuramoylalanine--D-glutamate ligase: murD (FXF46_00180).
UDP-N-acetylmuramoyl-L-alanyl-gamma-D-glutamyl-L-lysine + D-Alanyl-D-alanine => UDPMurNAc(oyl-L-Ala-D-gamma-Glu-L-Lys-D-Ala-D-Ala). ATP + UDP-N-acetylmuramoyl-L-alanyl-gamma-D-glutamyl-L-lysine + D-Alanyl-D-alanine <=> ADP + Orthophosphate + UDPMurNAc(oyl-L-Ala-D-gamma-Glu-L-Lys-D-Ala-D-Ala) (R04573, EC 6.3.2.10). Catalysed by UDP-N-acetylmuramoyl-tripeptide--D-alanyl-D-alanine ligase: FXF46_00170.
UDPMurNAc(oyl-L-Ala-D-gamma-Glu-L-Lys-D-Ala-D-Ala) + di-trans,poly-cis-Undecaprenyl phosphate => MurAc(oyl-L-Ala-D-gamma-Glu-L-Lys-D-Ala-D-Ala)-diphospho-undecaprenol. UDPMurNAc(oyl-L-Ala-D-gamma-Glu-L-Lys-D-Ala-D-Ala) + di-trans,poly-cis-Undecaprenyl phosphate <=> UMP + MurAc(oyl-L-Ala-D-gamma-Glu-L-Lys-D-Ala-D-Ala)-diphospho-undecaprenol (R05629, EC 2.7.8.13). Catalysed by phospho-N-acetylmuramoyl-pentapeptide-transferase: FXF46_00175.
MurAc(oyl-L-Ala-D-gamma-Glu-L-Lys-D-Ala-D-Ala)-diphospho-undecaprenol => Undecaprenyl-diphospho-N-acetylmuramoyl-(N-acetylglucosamine)-L-alanyl-gamma-D-glutamyl-L-lysyl-D-alanyl-D-alanine. MurAc(oyl-L-Ala-D-gamma-Glu-L-Lys-D-Ala-D-Ala)-diphospho-undecaprenol + UDP-N-acetyl-alpha-D-glucosamine <=> Undecaprenyl-diphospho-N-acetylmuramoyl-(N-acetylglucosamine)-L-alanyl-gamma-D-glutamyl-L-lysyl-D-alanyl-D-alanine + UDP (R05662, EC 2.4.1.227). Catalysed by UDP-N-acetylglucosamine--N-acetylmuramyl-(pentapeptide) pyrophosphoryl-undecaprenol N-acetylglucosamine transferase: murG (FXF46_00190).
UDP-N-acetylmuramoyl-L-alanyl-D-glutamate => UDP-N-acetylmuramoyl-L-alanyl-gamma-D-glutamyl-meso-2,6-diaminopimelate. ATP + UDP-N-acetylmuramoyl-L-alanyl-D-glutamate + meso-2,6-Diaminoheptanedioate <=> ADP + Orthophosphate + UDP-N-acetylmuramoyl-L-alanyl-gamma-D-glutamyl-meso-2,6-diaminopimelate (R02788, EC 6.3.2.13). Catalysed by UDP-N-acetylmuramoyl-L-alanyl-D-glutamate--2,6-diaminopimelate ligase: FXF46_00165.
UDP-N-acetylmuramoyl-L-alanyl-gamma-D-glutamyl-meso-2,6-diaminopimelate + D-Alanyl-D-alanine => UDP-N-acetylmuramoyl-L-alanyl-D-glutamyl-6-carboxy-L-lysyl-D-alanyl-D-alanine. ATP + UDP-N-acetylmuramoyl-L-alanyl-gamma-D-glutamyl-meso-2,6-diaminopimelate + D-Alanyl-D-alanine <=> ADP + Orthophosphate + UDP-N-acetylmuramoyl-L-alanyl-D-glutamyl-6-carboxy-L-lysyl-D-alanyl-D-alanine (R04617, EC 6.3.2.10). Catalysed by UDP-N-acetylmuramoyl-tripeptide--D-alanyl-D-alanine ligase: FXF46_00170.
UDP-N-acetylmuramoyl-L-alanyl-D-glutamyl-6-carboxy-L-lysyl-D-alanyl-D-alanine + di-trans,poly-cis-Undecaprenyl phosphate => Undecaprenyl-diphospho-N-acetylmuramoyl-L-alanyl-D-glutamyl-meso-2,6-diaminopimeloyl-D-alanyl-D-alanine. UDP-N-acetylmuramoyl-L-alanyl-D-glutamyl-6-carboxy-L-lysyl-D-alanyl-D-alanine + di-trans,poly-cis-Undecaprenyl phosphate <=> UMP + Undecaprenyl-diphospho-N-acetylmuramoyl-L-alanyl-D-glutamyl-meso-2,6-diaminopimeloyl-D-alanyl-D-alanine (R05630, EC 2.7.8.13). Catalysed by phospho-N-acetylmuramoyl-pentapeptide-transferase: FXF46_00175.
Undecaprenyl-diphospho-N-acetylmuramoyl-L-alanyl-D-glutamyl-meso-2,6-diaminopimeloyl-D-alanyl-D-alanine => Undecaprenyl-diphospho-N-acetylmuramoyl-(N-acetylglucosamine)-L-alanyl-D-glutamyl-meso-2,6-diaminopimeloyl-D-alanyl-D-alanine. Undecaprenyl-diphospho-N-acetylmuramoyl-L-alanyl-D-glutamyl-meso-2,6-diaminopimeloyl-D-alanyl-D-alanine + UDP-N-acetyl-alpha-D-glucosamine <=> Undecaprenyl-diphospho-N-acetylmuramoyl-(N-acetylglucosamine)-L-alanyl-D-glutamyl-meso-2,6-diaminopimeloyl-D-alanyl-D-alanine + UDP (R05032, EC 2.4.1.227). Catalysed by UDP-N-acetylglucosamine--N-acetylmuramyl-(pentapeptide) pyrophosphoryl-undecaprenol N-acetylglucosamine transferase: murG.
UDP-N-acetyl-3-(1-carboxyvinyl)-D-glucosamine => UDP-N-acetylmuramate. UDP-N-acetylmuramate + NADP+ <=> UDP-N-acetyl-3-(1-carboxyvinyl)-D-glucosamine + NADPH + H+ (R03192, EC 1.3.1.98). Catalysed by UDP-N-acetylmuramate dehydrogenase: murB.
D-Alanine <=> D-Alanyl-D-alanine. ATP + 2 D-Alanine <=> ADP + Orthophosphate + D-Alanyl-D-alanine (R01150, EC 6.3.2.4). Catalysed by D-alanine-D-alanine ligase: FXF46_00205.
trans,trans-Farnesyl diphosphate => di-trans,poly-cis-Undecaprenyl diphosphate. trans,trans-Farnesyl diphosphate + 8 Isopentenyl diphosphate <=> di-trans,poly-cis-Undecaprenyl diphosphate + 8 Diphosphate (R06447, EC 2.5.1.31). Catalysed by undecaprenyl diphosphate synthase: uppS (FXF46_09235).
di-trans,poly-cis-Undecaprenyl diphosphate => di-trans,poly-cis-Undecaprenyl phosphate. di-trans,poly-cis-Undecaprenyl diphosphate + H2O <=> di-trans,poly-cis-Undecaprenyl phosphate + Orthophosphate (R05627, EC 3.6.1.27). Catalysed by undecaprenyl-diphosphatase: FXF46_15060.

Other genes on the map
FXF46_06780: PBP1A family penicillin-binding protein [K05366; EC 2.4.99.28, 3.4.16.4]
FXF46_00185: cell division protein FtsW [K03588; EC 2.4.99.28]
rodA (FXF46_09610): rod shape-determining protein RodA [K05837; EC 2.4.99.28]
mrdA (FXF46_09605): penicillin-binding protein 2 [K05515; EC 3.4.16.4]
FXF46_00160: penicillin-binding protein 2 [K03587; EC 3.4.16.4]
FXF46_15030: D-alanyl-D-alanine carboxypeptidase [K07258; EC 3.4.16.4]
dacB (FXF46_11355): D-alanyl-D-alanine carboxypeptidase/D-alanyl-D-alanine-endopeptidase [K07259; EC 3.4.16.4, 3.4.21.-]

Name of this pathway: Peptidoglycan biosynthesis - Gluconobacter thailandicus
KEGG pathway gti00550
Class: Metabolism > Glycan biosynthesis and metabolism
